Organism: Quercus lobata
Source: MapMan bin assignment (PLAZA 5.0)

Genes assigned to this bin (6):
- LOC115987028 (probable protein phosphatase 2C 23)
- QL07p013886
- LOC115953914 (probable protein phosphatase 2C 23)
- LOC115994977 (Protein phosphatase 2C family protein)
- PLL1 (poltergeist like 1)
- QL09p037452

MapMan bin: Protein modification > phosphorylation > protein serine/threonine phosphatase superfamily > PPM/PP2C Mn/Mg-dependent phosphatase families > clade C phosphatase
Identifier: 18.4.25.2.3
Parent bin: Protein modification > phosphorylation > protein serine/threonine phosphatase superfamily > PPM/PP2C Mn/Mg-dependent phosphatase families
